Carbohydrate-active enzymes of one genome, by CAZy family (locus or protein name [GenBank protein]).
Glycoside Hydrolases (GH) in 15 proteins; GlycosylTransferases (GT) in 21 proteins; Polysaccharide Lyases (PL) in 2 proteins; Carbohydrate Esterases (CE) in 2 proteins; Carbohydrate-Binding Modules (CBM) in 6 proteins

GH1
  C9J86_05970 [AVS43539.1]
  C9J86_01725 (LacG) [AVS42783.1]
GH13
  C9J86_12585 [AVS44748.1]
  C9J86_07320 (TreC) [AVS43780.1]
GH32
  C9J86_00845 [AVS45171.1]
GH73
  C9J86_04205 [AVS43228.1]
  C9J86_02325 [AVS45179.1]
  C9J86_10065 [AVS44275.1]
  C9J86_14340 [AVS45070.1]
  C9J86_13990 [AVS45011.1]
GH170
  C9J86_05595 [AVS45215.1]
GHnc
  C9J86_03785 [AVS43150.1]
  C9J86_00110 [AVS42494.1]
  C9J86_06560 [AVS43650.1]
  C9J86_01185 [AVS42691.1]
GT2
  C9J86_08655 [AVS44010.1]
  C9J86_05920 [AVS43529.1]
  C9J86_08320 [AVS43945.1]
  C9J86_04320 (PgaC) [AVS43249.1]
  C9J86_03760 [AVS43146.1]
GT4
  C9J86_07920 [AVS43873.1]
  C9J86_04225 (GtfA) [AVS43232.1]
  C9J86_12320 (BshA) [AVS44697.1]
  C9J86_09965 [AVS44257.1]
  C9J86_07925 [AVS43874.1]
  C9J86_05445 [AVS43443.1]
  C9J86_05290 [AVS43415.1]
GT8
  C9J86_04220 (GtfB) [AVS43231.1]
GT26
  C9J86_08300 [AVS43941.1]
GT28
  C9J86_09850 [AVS44238.1]
  C9J86_12110 [AVS44658.1]
GT51
  C9J86_12280 [AVS44689.1]
  C9J86_00020 [AVS42479.1]
  C9J86_13755 [AVS44966.1]
GT119
  C9J86_10390 [AVS44338.1]
  C9J86_01110 [AVS42678.1]
PL8
  C9J86_01800 [AVS42796.1]
  C9J86_14170 [AVS45043.1]
CE4
  C9J86_04330 (IcaB) [AVS43251.1]
CE9
  C9J86_08640 (NagA) [AVS44007.1]
CBM50
  C9J86_05185 (SpA) [AVS43396.1]
  C9J86_12445 [AVS44720.1]
  C9J86_08945 [AVS44068.1]
  C9J86_11110 [AVS44474.1]
CBM50+CBM50
  C9J86_08450 [AVS43971.1]
CBM50+CBM50+CBM50
  C9J86_07265 [AVS43771.1]

Name of this entry: Staphylococcus aureus CFSAN018749.